acyl-CoA hydrolysis

Organism: Brassica oleracea var. capitata
Source: Boleracea_capitataCyc enzyme list, placed on PMN pathways by enzyme name (computationally predicted pathway/genome database)

Identifier: PWY-5148
Synonyms: acyl-CoA thioesterase pathway
Pathway class: Fatty Acid and Lipid Biosynthesis
Evidence in the reference record: experimental

Summary (from the reference record of this pathway):
Acyl-CoA thioesterase hydrolyzes fatty acyl-CoAs to free fatty acids. In eukaryotes, the enzyme activity has been detected in the cytosol, ER, mitochondrion and peroxisome. In prokaryotes, the enzymes activity is localized in the periplasm and cytosol. The physiological roles of acyl-CoA thioesterase remain unclear. Works in animal and yeast shed some preliminary clue about the involvement of the enzyme in fatty acid oxidation. ACH2 is the first cloned plant acyl-CoA thioesterase[PMID 14660652]. The gene is highly expressed in mature tissues rather than in germinating seedlings where fatty acid beta-oxidation predominantly occurs. It indicates the role of ACH2 is not linked to fatty acid oxidation.

Reaction steps:
1. a 2,3,4-saturated fatty acyl CoA + H2O => a 2,3,4-saturated fatty acid + coenzyme A + H+ (EC 3.1.2.20; THIOESTER-RXN; location: periplasm (sensu Gram-negative Bacteria), cytosol)
   enzyme: acyl-CoA thioesterase, encoded by Bol033366, Bol011599, Bol017621, Bol010754, Bol032318, Bol032317, Bol040673, Bol040879, Bol026786

Genes (9): Bol033366, Bol011599, Bol017621, Bol010754, Bol032318, Bol032317, Bol040673, Bol040879, Bol026786
